# Protein modification > glycosylation > N-linked glycosylation > complex N-glycan maturation > class-II glucosidase II heterodimer > subunit beta

Organism: Schrenkiella parvula
Source: MapMan bin assignment (PLAZA 5.0)

Genes assigned to this bin (1):
- Sp6g18190

Identifier: 18.1.1.6.2.2
Parent bin: Protein modification > glycosylation > N-linked glycosylation > complex N-glycan maturation > class-II glucosidase II heterodimer
